One subsystem of AGORA2 Parabacteroides distasonis ERR2221168, a genome-scale metabolic model of Parabacteroides distasonis ERR2221168, version 2.01: 24 reactions and 12 genes.
Reactions are grouped by the subsystem they have in other AGORA2 strains.

1. adenosylcobyric acid synthase (glutamine-hydrolysing), EC 6.3.5.10
   Adenosyl cobyrinate diamide + 4 ATP + 4 L-glutamine + 4 Water -> adenosyl-cobyric acid + 4 ADP + 4 L-glutamate + 4 proton + 4 hydrogenphosphate  (cytoplasm)
   Genes: ERR2221168.contigs.RAST.CDS.1821
   MetaNetX MNXR81554

2. adenosylcobinamide-phosphate synthase, EC 6.3.1.10
   adenosyl-cobyric acid + 1-Aminopropan-2-ol + ATP -> Adenosyl cobinamide + ADP + proton + hydrogenphosphate  (cytoplasm)
   Genes: ERR2221168.contigs.RAST.CDS.2343
   MetaNetX MNXR81553

3. Adenosyl cobinamide kinase, EC 2.7.1.156
   Adenosyl cobinamide + ATP -> Adenosyl cobinamide phosphate + ADP + proton  (cytoplasm)
   Genes: ERR2221168.contigs.RAST.CDS.2341
   MetaNetX MNXR81559

4. Adenosyl cobinamide phosphate guanyltransferase, EC 2.7.1.156
   Adenosyl cobinamide phosphate + GTP + proton -> Adenosine-GDP-cobinamide + Diphosphate  (cytoplasm)
   Genes: ERR2221168.contigs.RAST.CDS.2341
   MetaNetX MNXR356

5. Adenosylcobalamin 5-phosphate synthase, EC 3.1.3.73
   Adenosine-GDP-cobinamide + N1-(alpha-D-ribosyl)-5,6-dimethylbenzimidazole -> Adenosylcobalamin + GMP + proton  (cytoplasm)
   Genes: ERR2221168.contigs.RAST.CDS.2339
   MetaNetX MNXR81563

6. cob(I)alamin adenosyltransferase, EC 2.5.1.17
   ATP + Cob(I)alamin + proton <-> Adenosylcobalamin + triphosphate(5-)  (cytoplasm)
   MetaNetX MNXR81874

7. Cobinamide adenyltransferase, EC 2.5.1.17
   ATP + Cobinamide + proton <-> Adenosyl cobinamide + triphosphate(5-)  (cytoplasm)
   MetaNetX MNXR81868

8. Adenosyl cobinamide kinase (GTP), EC 2.7.1.156
   Adenosyl cobinamide + GTP -> Adenosyl cobinamide phosphate + GDP + proton  (cytoplasm)
   Genes: ERR2221168.contigs.RAST.CDS.2341
   MetaNetX MNXR85460

9. adenosylcobinamide-phosphate synthase, EC 6.3.1.10
   adenosyl-cobyric acid + D-1-Aminopropan-2-ol O-phosphate + ATP -> Adenosyl cobinamide phosphate + ADP + proton + hydrogenphosphate  (cytoplasm)
   Genes: ERR2221168.contigs.RAST.CDS.2343
   MetaNetX MNXR469

10. precorrin-8X methylmutase, EC 5.4.1.2
   cobalt-precorrin 8 <-> Cobyrinate  (cytoplasm)
   Genes: ERR2221168.contigs.RAST.CDS.4097
   MetaNetX MNXR82041

11. Oxygen Independent coproporphyrinogen-III oxidase, EC 1.3.99.22
   2 S-Adenosyl-L-methionine + Coproporphyrinogen III -> 2 Carbon dioxide + 2 5-Deoxyadenosine + 2 L-methionine + Protoporphyrinogen IX  (cytoplasm)
   MetaNetX MNXR1273

12. precorrin-3B C17-methyltransferase, EC 2.1.1.131
   S-Adenosyl-L-methionine + Precorrin 3B -> S-Adenosyl-L-homocysteine + 3 proton + Precorrin 4  (cytoplasm)
   Genes: ERR2221168.contigs.RAST.CDS.4097
   MetaNetX MNXR4114

13. precorrin-4 C11-methyltransferase, EC 2.1.1.133
   S-Adenosyl-L-methionine + Precorrin 4 -> S-Adenosyl-L-homocysteine + proton + Precorrin 5  (cytoplasm)
   Genes: ERR2221168.contigs.RAST.CDS.4099
   MetaNetX MNXR4113

14. precorrin-8X methylmutase, EC 5.4.1.2
   proton + Precorrin 8 -> Hydrogenobyrinate  (cytoplasm)
   Genes: ERR2221168.contigs.RAST.CDS.4097
   MetaNetX MNXR83577

15. alpha-ribazole 5-phosphate phosphatase, EC 3.1.3.-
   N1-(5-Phospho-alpha-D-ribosyl)-5,6-dimethylbenzimidazole + Water -> hydrogenphosphate + N1-(alpha-D-ribosyl)-5,6-dimethylbenzimidazole  (cytoplasm)
   Genes: ERR2221168.contigs.RAST.CDS.2338
   MetaNetX MNXR4671

16. threonine-phosphate decarboxylase, EC 4.1.1.81
   proton + L-Threonine O-3-phosphate -> D-1-Aminopropan-2-ol O-phosphate + Carbon dioxide  (cytoplasm)
   Genes: ERR2221168.contigs.RAST.CDS.3087
   MetaNetX MNXR5061

17. uroporphyrinogen methyltransferase, EC 2.1.1.107
   2 S-Adenosyl-L-methionine + Uroporphyrinogen III -> 2 S-Adenosyl-L-homocysteine + dihydrosirohydrochlorin + proton  (cytoplasm)
   MetaNetX MNXR5286

18. precorrin-2 C20-methyltransferase, EC 2.1.1.130
   S-Adenosyl-L-methionine + dihydrosirohydrochlorin -> S-Adenosyl-L-homocysteine + proton + Precorrin 3 A  (cytoplasm)
   Genes: ERR2221168.contigs.RAST.CDS.4165
   MetaNetX MNXR4115

19. sirohydrochlorin dehydrogenase (NAD), EC 1.3.1.76, 2.1.1.107
   dihydrosirohydrochlorin + Nicotinamide adenine dinucleotide -> proton + Nicotinamide adenine dinucleotide - reduced + sirohydrochlorin  (cytoplasm)
   MetaNetX MNXR69898

20. sirohydrochlorin cobaltochelatase, irreversible, EC 4.99.1.3
   Co2+ + sirohydrochlorin -> cobalt-precorrin 2 + proton  (cytoplasm)
   Genes: ERR2221168.contigs.RAST.CDS.4094 or ERR2221168.contigs.RAST.CDS.3354 or ERR2221168.contigs.RAST.CDS.3353
   MetaNetX MNXR85382

21. precorrin-2 C20-methyltransferase, EC 2.1.1.130
   S-Adenosyl-L-methionine + cobalt-precorrin 2 -> S-Adenosyl-L-homocysteine + cobalt-precorrin 3 + proton  (cytoplasm)
   Genes: ERR2221168.contigs.RAST.CDS.4165
   MetaNetX MNXR82029

22. precorrin-3B C17-methyltransferase, EC 2.1.1.131
   S-Adenosyl-L-methionine + cobalt-precorrin 3 -> S-Adenosyl-L-homocysteine + cobalt-precorrin 4  (cytoplasm)
   Genes: ERR2221168.contigs.RAST.CDS.4097
   MetaNetX MNXR68567

23. precorrin-4 C11-methyltransferase, EC 2.1.1.133
   S-Adenosyl-L-methionine + cobalt-precorrin 4 -> S-Adenosyl-L-homocysteine + cobalt-precorrin 5 + proton  (cytoplasm)
   Genes: ERR2221168.contigs.RAST.CDS.4099
   MetaNetX MNXR68568

24. sirohydrochlorin ferrochelatase, EC 2.1.1.107, 1.3.1.76, 4.99.1.4
   Fe2+ + sirohydrochlorin -> 3 proton + Siroheme  (cytoplasm)
   Genes: ERR2221168.contigs.RAST.CDS.4094 or ERR2221168.contigs.RAST.CDS.3353
   MetaNetX MNXR69900

Subsystem: Vitamin B12 metabolism